Base excision repair - Nitrosococcus watsonii
KEGG pathway nwa03410
Organism: Nitrosococcus watsonii (Prokaryotes > Bacteria > other Gammaproteobacteria > Nitrosococcus)
Derived from the reference map by orthology, which does not show that the pathway is active here.
Class: Genetic Information Processing > Replication and repair

Base excision repair (BER) is the predominant DNA damage repair pathway for the processing of small base lesions, derived from oxidation and alkylation damages. BER is normally defined as DNA repair initiated by lesion-specific DNA glycosylases and completed by either of the two sub-pathways: short-patch BER where only one nucleotide is replaced and long-patch BER where 2-13 nucleotides are replaced. Each sub-pathway of BER relies on the formation of protein complexes that assemble at the site of the DNA lesion and facilitate repair in a coordinated fashion. This process of complex formation appears to provide an increase in specificity and efficiency to the BER pathway, thereby facilitating the maintenance of genome integrity by preventing the accumulation of highly toxic repair intermediates.

Genes
  Nwat_1856: endonuclease III [K10773; EC 3.2.2.-, 4.2.99.18]
  Nwat_2099: A/G-specific adenine glycosylase [K03575; EC 3.2.2.31]
  Nwat_0060: DNA-3-methyladenine glycosylase [K03652; EC 3.2.2.21]
  Nwat_0469: formamidopyrimidine-DNA glycosylase [K10563; EC 3.2.2.23, 4.2.99.18]
  Nwat_0619: phage SPO1 DNA polymerase-related protein [K21929; EC 3.2.2.27]
  Nwat_1943: phage SPO1 DNA polymerase-related protein [K21929; EC 3.2.2.27]
  Nwat_2910: exodeoxyribonuclease III [K01142; EC 3.1.11.2]
  Nwat_0587: DNA polymerase I [K02335; EC 2.7.7.7]
  Nwat_1835: single-stranded-DNA-specific exonuclease RecJ [K07462; EC 3.1.-.-]
  Nwat_1433: DNA ligase, NAD-dependent [K01972; EC 6.5.1.2]
